Organism: Cryptosporangium phraense. Proteins placed by automatic annotation (unreviewed entries).

Member. Genes: FL583_28420 (A0A545AK13)
  1,2-di-(9Z-octadecenoyl)-sn-glycero-3-cytidine-5'-diphosphate + 1D-myo-inositol 3-phosphate = 1,2-di-(9Z-octadecenoyl)-sn-glycero-3-phospho-(1D-myo-inositol-3-phosphate) + CMP + H(+) [RHEA:61216]
  a CDP-1,2-diacyl-sn-glycerol + 1D-myo-inositol 3-phosphate = a 1,2-diacyl-sn-glycero-3-phospho-(1D-myo-inositol-3-phosphate) + CMP + H(+) [RHEA:60504]

Pathway: phosphatidylinositol phosphate biosynthesis (phospholipid metabolism) in Cryptosporangium phraense.
